Organism: Solanum tuberosum
Source: MapMan bin assignment (Mercator4 v7, UniTato)

Genes assigned to this bin (2):
- Soltu.DM.02G024580
- Soltu.DM.02G030970

MapMan bin: Solute transport > carrier-mediated transport > MTCC-type transporter activities > folate transporter *(FOLT)
Identifier: 24.2.13.11
Parent bin: Solute transport > carrier-mediated transport > MTCC-type transporter activities
